Development of root hair

Organism: Nicotiana attenuata
Source: Plant Reactome R-NAT-9639861; GO: root hair cell development (GO:0080147)

Inferred computationally, by protein orthology, from the curated rice pathway; names of forms and residue numbers follow that pathway's proteins.

Part of: Root structure development

Steps (the source gives no order):

(1) Expression of XXT1
Outputs: XXT2
Location: cell wall

(2) Expression of EXPA17
Outputs: Homologues of EXPA17
Location: cell wall
Where:
  Homologues of EXPA17 = any of A4A49_60373, EXPA7_1, EXPA7_0, EXPA7_3

(3) Expression of FH1
Outputs: Homologues of FH1
Location: plasma membrane
Where:
  Homologues of FH1 = any of FH1_1, A4A49_13077

(4) Expression of SNDP1
Outputs: Homologues of SNDP1
Location: plasma membrane
Where:
  Homologues of SNDP1 = any of SFH3_1, SFH12, SFH3_0

(5) Expression of AUX1
Outputs: LAX2_3
Location: plasma membrane

(6) Expression of NOX3
Outputs: Homologues of NOX3
Location: plasma membrane
Where:
  Homologues of NOX3 = any of RBOHH_1, RBOHH_0

(7) Expression of ABIL2
Outputs: Homologues of PP2C-like
Location: cytosol
Where:
  Homologues of PP2C-like = any of HAB1_0, LOC109211550, HAB1_1, ABI2

(8) Expression of SAPK10
Outputs: Homologues of SnRK2-like
Location: cytosol
Where:
  Homologues of SnRK2-like = any of SAPK10, SRK2E_1, SRK2E_2, SRK2E_0

Participating genes (21): A4A49_13077, A4A49_60373, ABI2, EXPA7_0, EXPA7_1, EXPA7_3, FH1_1, HAB1_0, HAB1_1, LAX2_3, LOC109211550, RBOHH_0, RBOHH_1, SAPK10, SFH12, SFH3_0, SFH3_1, SRK2E_0, SRK2E_1, SRK2E_2, XXT2